Protein biosynthesis > ribosome biogenesis > large ribosomal subunit (LSU) > LSU processome
Marchantia polymorpha, MapMan bin assignment (MapMan store resource 538)

Identifier: 17.1.2.2
Parent bin: Protein biosynthesis > ribosome biogenesis > large ribosomal subunit (LSU)
Child terms with annotated genes: Protein biosynthesis > ribosome biogenesis > large ribosomal subunit (LSU) > LSU processome > pre-60S ribosomal subunit nuclear assembly (18); Protein biosynthesis > ribosome biogenesis > large ribosomal subunit (LSU) > LSU processome > pre-60S ribosomal subunit nuclear export (8); Protein biosynthesis > ribosome biogenesis > large ribosomal subunit (LSU) > LSU processome > 60S ribosomal subunit cytoplasmic maturation (8)

Protein biosynthesis > ribosome biogenesis > large ribosomal subunit (LSU) > LSU processome > pre-60S ribosomal subunit nuclear assembly (18):
- mapoly0122s0018
- mapoly0003s0009
- mapoly0138s0023
- mapoly0079s0016
- mapoly0212s0005
- mapoly0140s0011
- mapoly0036s0028
- mapoly0098s0050
- mapoly0059s0023
- mapoly0132s0039
- mapoly0056s0118
- mapoly0001s0132
- mapoly0009s0044
- mapoly0097s0041
- mapoly0030s0053
- mapoly0082s0085
- mapoly0025s0073
- mapoly0043s0113

Protein biosynthesis > ribosome biogenesis > large ribosomal subunit (LSU) > LSU processome > pre-60S ribosomal subunit nuclear export (8):
- mapoly0001s0039
- mapoly0001s0281
- mapoly0015s0017
- mapoly0033s0024
- mapoly0061s0134
- mapoly0067s0022
- mapoly0151s0030
- mapoly0185s0018

Protein biosynthesis > ribosome biogenesis > large ribosomal subunit (LSU) > LSU processome > 60S ribosomal subunit cytoplasmic maturation (8):
- mapoly0001s0181
- mapoly0003s0227
- mapoly0020s0123
- mapoly0034s0108
- mapoly0045s0113
- mapoly0085s0044
- mapoly0090s0083
- mapoly0095s0055
